# Vancomycin resistance - Shewanella benthica
KEGG pathway sbk01502
Organism: Shewanella benthica (Prokaryotes > Bacteria > other Gammaproteobacteria > Shewanella)
Derived from the reference map by orthology, which does not show that the pathway is active here.
Class: Human Diseases > Drug resistance: antimicrobial

[Genes]
ddl (SHEWBE_2498): D-alanine--D-alanine ligase [K01921; EC 6.3.2.4]
SHEWBE_3568: putative D-alanine--D-alanine ligase Ddl [K01921; EC 6.3.2.4]
alr (SHEWBE_1112): alanine racemase 1, PLP-binding, biosynthetic [K01775; EC 5.1.1.1]
murF (SHEWBE_0175): UDP-N-acetylmuramoyl-tripeptide:D-alanyl-D-alanine ligase [K01929; EC 6.3.2.10]
mraY (SHEWBE_0174): phospho-N-acetylmuramoyl-pentapeptide transferase [K01000; EC 2.7.8.13]
murG (SHEWBE_0171): N-acetylglucosaminyl transferase [K02563; EC 2.4.1.227]
